Nucleotide metabolism > pyrimidines > salvage pathway > uracil phosphoribosyltransferase (UPP)
Lotus japonicus, MapMan bin assignment (PLAZA 5.0)

Identifier: 6.2.2.2
Parent bin: Nucleotide metabolism > pyrimidines > salvage pathway

Genes assigned to this bin (1):
- Lj3g0007667
